One subsystem of SRR22360824_bin.21 (ParkinsonLab/Chicken_microbiome), a genome-scale metabolic model of Candidatus Gallimonas gallistercoris: 6 reactions and 6 genes.

- H+ + meso-2,6-Diaminopimelate -> CO2 + L-Lysine in the cytosol. meso-2,6-diaminoheptanedioate carboxy-lyase (L-lysine-forming) (EC 4.1.1.20), encoded by k141_140766_1557_244.
- ATP + L-Aspartate <-> ADP + 4-Phospho-L-aspartate in the cytosol. ATP:L-aspartate 4-phosphotransferase (EC 2.7.2.4), encoded by k141_30511_1972_2967.
- Phosphate + NADP + L-Aspartate4-semialdehyde <-> H+ + 4-Phospho-L-aspartate + NADPH in the cytosol. L-Aspartate-4-semialdehyde:NADP+ oxidoreductase (phosphorylating) (EC 1.2.1.11), encoded by k141_164547_2061_2939.
- Pyruvate + L-Aspartate4-semialdehyde -> H+ + H2O + (2S,4S)-4-Hydroxy-2,3,4,5-tetrahydrodipicolinate in the cytosol. L-Aspartate-4-semialdehyde hydro-lyase (adding pyruvate and cyclizing) (EC 4.3.3.7, 4.2.1.52), encoded by k141_107871_561_1970.
- H+ + NADH + (2S,4S)-4-Hydroxy-2,3,4,5-tetrahydrodipicolinate -> H2O + NAD + tetrahydrodipicolinate in the cytosol. 2,3,4,5-Tetrahydrodipicolinate:NAD+ oxidoreductase (EC 1.17.1.8, 1.3.1.26), encoded by k141_164547_2942_3679.
- H+ + NADPH + (2S,4S)-4-Hydroxy-2,3,4,5-tetrahydrodipicolinate -> H2O + NADP + tetrahydrodipicolinate in the cytosol. 2,3,4,5-Tetrahydrodipicolinate:NADP+ oxidoreductase (EC 1.17.1.8, 1.3.1.26), encoded by k141_109033_848_2008.

Genes: k141_140766_1557_244, k141_30511_1972_2967, k141_164547_2061_2939, k141_107871_561_1970, k141_164547_2942_3679, k141_109033_848_2008

Subsystem: L-lysine biosynthesis III